# Nitrogen metabolism - Paenibacillus elgii
KEGG pathway pelg00910
Organism: Paenibacillus elgii (Prokaryotes > Bacteria > Bacilli > Paenibacillus)
Genes are placed on KEGG's reference pathway by orthology. The organism may not use every step.
Only part of this genome's gene assignments is listed here.
Class: Metabolism > Energy metabolism

[Assimilatory nitrate reduction, nitrate => ammonia (module M00531, complete in this genome)]
1. Nitrate => Nitrite. Reaction R00791 or R00794 or R00796 or R00798.
2. Nitrite => Ammonia. Ammonia + 3 NAD+ + 2 H2O <=> Nitrite + 3 NADH + 3 H+ (R00787, EC 1.7.1.4). Catalysed by nitrite reductase [NAD(P)H] small subunit: nirD (ACJ7K1_03685), nirD (ACJ7K1_05490); nitrite reductase [NAD(P)H] large subunit: nirB (ACJ7K1_03680), nirB (ACJ7K1_05495). Alternatively: Ammonia + 3 NADP+ + 2 H2O <=> Nitrite + 3 NADPH + 3 H+ (R00789, EC 1.7.1.4). Catalysed by nitrite reductase [NAD(P)H] small subunit: nirD; nitrite reductase [NAD(P)H] large subunit: nirB.

[Further reactions]
- Ammonia => L-Glutamine. ATP + L-Glutamate + Ammonia <=> ADP + Orthophosphate + L-Glutamine (R00253, EC 6.3.1.2). Catalysed by glutamine synthetase: glnA (ACJ7K1_06480), glnA (ACJ7K1_14015).
- Hydroxylamine => Ammonia. Ammonia + NAD+ + H2O <=> Hydroxylamine + NADH + H+ (R00143, EC 1.7.99.1). Catalysed by hydroxylamine reductase: hcp (ACJ7K1_00025).

[Modules complete in this genome]
- Assimilatory nitrate reduction, nitrate => ammonia (M00531)
